Glycogen biosynthesis in Virgisporangium aliadipatigenens

Class: Glycan biosynthesis. Proteins placed by automatic annotation (unreviewed entries).

Member: glucose-1-phosphate adenylyltransferase (EC 2.7.7.27). Genes: glgC (Val02_75910, A0A8J3YVR7)
  alpha-D-glucose 1-phosphate + ATP + H(+) = ADP-alpha-D-glucose + diphosphate [RHEA:12120]
Member: maltokinase (EC 2.7.1.175). Genes: mak (Val02_92690, A0A8J3YXE1)
  D-maltose + ATP = alpha-maltose 1-phosphate + ADP + H(+) [RHEA:31915]
Other members. Genes: glgB (Val02_92680, A0A8J3YX97)
